Coenzyme metabolism > chlorophyll metabolism > chlorophyll catabolism > chlorophyll dephytylase (CLD)
Fragaria vesca, MapMan bin assignment (PLAZA 5.0)

Identifier: 7.13.2.2
Parent bin: Coenzyme metabolism > chlorophyll metabolism > chlorophyll catabolism

Genes assigned to this bin (1):
- FvH4_2g37190
